Murein Recycling in Oleiphilus messinensis ME102
Subsystem of EMBL GEMs Oleiphilus messinensis ME102, a genome-scale metabolic model of Oleiphilus messinensis ME102. It holds 26 reactions and 18 genes.
The model file names no subsystems; reactions are grouped by the subsystem or pathway that their identifiers have in BiGG, VMH, KEGG or MetaCyc, so a group may be only a fragment of its pathway.

1. Murein D,D-endopeptidase (murein5px4p) (periplasm) (MDDEP3pp)
   H2O + Two disacharide linked murein units, pentapeptide crosslinked tetrapeptide (A2pm->D-ala) (middle of chain) => Two linked disacharide pentapeptide and tetrapeptide murein units (uncrosslinked, middle of chain)  (periplasm)
   Genes: WP_087461639.1

2. Murein D,D-endopeptidase (murein4px4px4p) (periplasm) (MDDEP4pp)
   H2O + Three disacharide linked murein units (tetrapeptide crosslinked tetrapeptide (A2pm->D-ala) & tetrapeptide corsslinked tetrapeptide (A2pm->D-ala)) (middle of chain) => Three disacharide linked murein units (tetrapeptide crosslinked tetrapeptide (A2pm->D-ala), one uncrosslinked tetrapaptide) (middle of chain)  (periplasm)
   Genes: WP_087461639.1

3. Murein lytic transglycosylase (murein4px4p4p) (periplasm) (MLTGY4pp)
   Three disacharide linked murein units (tetrapeptide crosslinked tetrapeptide (A2pm->D-ala), one uncrosslinked tetrapaptide) (middle of chain) => N-Acetyl-D-glucosamine(anhydrous)N-Acetylmuramyl-tetrapeptide + Two disacharide linked murein units, tetrapeptide corsslinked tetrapeptide (A2pm->D-ala) (middle of chain)  (periplasm)
   Genes: WP_087459851.1 or WP_087462010.1 or WP_087464467.1 or WP_087464536.1 or WP_087464590.1

4. N-Acetyl-D-glucosamine(anhydrous)N-Acetylmuramyl-tetrapeptide amidase (periplasm) (AGM4PApp)
   N-Acetyl-D-glucosamine(anhydrous)N-Acetylmuramyl-tetrapeptide + H2O => L-alanine-D-glutamate-meso-2,6-diaminoheptanedioate-D-alanine + N-Acetyl-D-glucosamine(anhydrous)N-Acetylmuramic acid  (periplasm)
   Genes: WP_087463936.1 or WP_087464403.1

5. GlcNAc-anhMurNAc transport in via proton symport (periplasm) (AGMt2pp)
   N-Acetyl-D-glucosamine(anhydrous)N-Acetylmuramic acid [periplasm] + H+ [periplasm] => N-Acetyl-D-glucosamine(anhydrous)N-Acetylmuramic acid [cytosol] + H+ [cytosol]
   Genes: WP_087463103.1

6. N-Acetyl-D-glucosamine(anhydrous)N-Acetylmuramyl beta -1,4-N-acetylglucosaminidase (AGMH)
   N-Acetyl-D-glucosamine(anhydrous)N-Acetylmuramic acid + H2O => N-Acetyl-D-glucosamine + 1,6-anhydrous-N-Acetylmuramate  (cytosol)
   Genes: WP_087464496.1

7. N-acetylglucosamine kinase (ACGAMK), EC 2.7.1.59
   N-Acetyl-D-glucosamine + ATP => N-Acetyl-D-glucosamine 6-phosphate + ADP + H+  (cytosol)

8. 1,6-anhydrous-N-Acetylmuramate kinase (ANHMK)
   1,6-anhydrous-N-Acetylmuramate + ATP + H2O => N-acetylmuramate 6-phosphate + ADP + H+  (cytosol)
   Genes: WP_087464641.1

9. GlcNAc-anhMurNAc tetrapeptide transport in via proton symport (periplasm) (AGM4Pt2pp)
   N-Acetyl-D-glucosamine(anhydrous)N-Acetylmuramyl-tetrapeptide [periplasm] + H+ [periplasm] => N-Acetyl-D-glucosamine(anhydrous)N-Acetylmuramyl-tetrapeptide [cytosol] + H+ [cytosol]
   Genes: WP_087463103.1

10. N-Acetyl-D-glucosamine(anhydrous)N-Acetylmuramyl-tetrapeptide amidase (AGM4PA)
   N-Acetyl-D-glucosamine(anhydrous)N-Acetylmuramyl-tetrapeptide + H2O => L-alanine-D-glutamate-meso-2,6-diaminoheptanedioate-D-alanine + N-Acetyl-D-glucosamine(anhydrous)N-Acetylmuramic acid  (cytosol)
   Genes: WP_087462502.1 or WP_087463936.1

11. UDP-N-acetylmuramate:L-alanyl-gamma-D-glutamyl-meso-diaminopimelate-D-alanine ligase (UM4PL)
   L-alanine-D-glutamate-meso-2,6-diaminoheptanedioate-D-alanine + ATP + UDP-N-acetylmuramate => ADP + H+ + Phosphate + UDP-N-acetylmuramoyl-L-alanyl-D-gamma-glutamyl-meso-2,6-diaminopimelate-D-alanine  (cytosol)
   Genes: WP_087462925.1

12. UDP-N-acetylmuramoyl-L-alanyl-D-gamma-glutamyl-meso-2,6-diaminopimelate-D-alanine L,D-carboxypeptidase (UM4PCP)
   H2O + UDP-N-acetylmuramoyl-L-alanyl-D-gamma-glutamyl-meso-2,6-diaminopimelate-D-alanine => D-Alanine + UDP-N-acetylmuramoyl-L-alanyl-D-gamma-glutamyl-meso-2,6-diaminopimelate  (cytosol)

13. N-Acetyl-D-glucosamine(anhydrous)N-Acetylmuramyl-tetrapeptide beta -1,4-N-acetylglucosaminidase (AGM4PH)
   N-Acetyl-D-glucosamine(anhydrous)N-Acetylmuramyl-tetrapeptide + H2O => N-Acetyl-D-glucosamine + 1,6-anhydrous-N-Acetylmuramyl-tetrapeptide  (cytosol)
   Genes: WP_087464496.1

14. Anhydrous-N-Acetylmuramyl-tetrapeptide amidase (AM4PA)
   1,6-anhydrous-N-Acetylmuramyl-tetrapeptide + H2O => L-alanine-D-glutamate-meso-2,6-diaminoheptanedioate-D-alanine + 1,6-anhydrous-N-Acetylmuramate  (cytosol)
   Genes: WP_087462502.1 or WP_087463936.1

15. Murein D,D-endopeptidase (murein4px4p) (periplasm) (MDDEP1pp)
   H2O + Two disacharide linked murein units, tetrapeptide corsslinked tetrapeptide (A2pm->D-ala) (middle of chain) => Two linked disacharide tetrapeptide murein units (uncrosslinked, middle of chain)  (periplasm)
   Genes: WP_087461639.1

16. Murein lytic transglycosylase (murein4p4p) (periplasm) (MLTGY1pp)
   Two linked disacharide tetrapeptide murein units (uncrosslinked, middle of chain) => 2 N-Acetyl-D-glucosamine(anhydrous)N-Acetylmuramyl-tetrapeptide  (periplasm)
   Genes: WP_087459851.1 or WP_087462010.1 or WP_087464467.1 or WP_087464536.1 or WP_087464590.1

17. Murein L,D-endopeptidase (murein5px3p) (periplasm) (MLDEP2pp)
   H2O + Two disacharide linked murein units, pentapeptide corsslinked tripeptide (A2pm->A2pm) (middle of chain) => Two linked disacharide pentapeptide and tripeptide murein units (uncrosslinked, middle of chain)  (periplasm)
   Genes: WP_087460265.1 or WP_087461291.1 or WP_087461583.1 or WP_087462413.1 or WP_087463434.1

18. Murein lytic transglycosylase (murein4p3p) (periplasm) (MLTGY2pp)
   Two linked disacharide tetrapeptide and tripeptide murein units (uncrosslinked, middle of chain) => N-Acetyl-D-glucosamine(anhydrous)N-Acetylmuramyl-tripeptide + N-Acetyl-D-glucosamine(anhydrous)N-Acetylmuramyl-tetrapeptide  (periplasm)
   Genes: WP_087459851.1 or WP_087462010.1 or WP_087464467.1 or WP_087464536.1 or WP_087464590.1

19. N-Acetyl-D-glucosamine(anhydrous)N-Acetylmuramyl-tripeptide amidase (periplasm) (AGM3PApp)
   N-Acetyl-D-glucosamine(anhydrous)N-Acetylmuramyl-tripeptide + H2O => L-alanine-D-glutamate-meso-2,6-diaminoheptanedioate + N-Acetyl-D-glucosamine(anhydrous)N-Acetylmuramic acid  (periplasm)
   Genes: WP_087463936.1 or WP_087464403.1

20. Tripeptide (LalaDgluMdap) transport via ABC system (periplasm) (3PEPTabcpp)
   ATP [cytosol] + H2O [cytosol] + L-alanine-D-glutamate-meso-2,6-diaminoheptanedioate [periplasm] => L-alanine-D-glutamate-meso-2,6-diaminoheptanedioate [cytosol] + ADP [cytosol] + H+ [cytosol] + Phosphate [cytosol]

21. UDP-N-acetylmuramate:L-alanyl-gamma-D-glutamyl-meso-diaminopimelate ligase (UM3PL)
   L-alanine-D-glutamate-meso-2,6-diaminoheptanedioate + ATP + UDP-N-acetylmuramate => ADP + H+ + Phosphate + UDP-N-acetylmuramoyl-L-alanyl-D-gamma-glutamyl-meso-2,6-diaminopimelate  (cytosol)
   Genes: WP_087462925.1

22. GlcNAc-anhMurNAc tripeptide transport in via proton symport (periplasm) (AGM3Pt2pp)
   N-Acetyl-D-glucosamine(anhydrous)N-Acetylmuramyl-tripeptide [periplasm] + H+ [periplasm] => N-Acetyl-D-glucosamine(anhydrous)N-Acetylmuramyl-tripeptide [cytosol] + H+ [cytosol]
   Genes: WP_087463103.1

23. N-Acetyl-D-glucosamine(anhydrous)N-Acetylmuramyl-tripeptide amidase (AGM3PA)
   N-Acetyl-D-glucosamine(anhydrous)N-Acetylmuramyl-tripeptide + H2O => L-alanine-D-glutamate-meso-2,6-diaminoheptanedioate + N-Acetyl-D-glucosamine(anhydrous)N-Acetylmuramic acid  (cytosol)
   Genes: WP_087462502.1 or WP_087463936.1

24. N-Acetyl-D-glucosamine(anhydrous)N-Acetylmuramyl-tripeptide beta -1,4-N-acetylglucosaminidase (AGM3PH)
   N-Acetyl-D-glucosamine(anhydrous)N-Acetylmuramyl-tripeptide + H2O => N-Acetyl-D-glucosamine + 1,6-anhydrous-N-Acetylmuramyl-tripeptide  (cytosol)
   Genes: WP_087464496.1

25. Anhydrous-N-Acetylmuramyl-tripeptide amidase (AM3PA)
   1,6-anhydrous-N-Acetylmuramyl-tripeptide + H2O => L-alanine-D-glutamate-meso-2,6-diaminoheptanedioate + 1,6-anhydrous-N-Acetylmuramate  (cytosol)
   Genes: WP_087462502.1 or WP_087463936.1

26. Murein lytic transglycosylase (murein3p3p) (periplasm) (MLTGY3pp)
   Two linked disacharide tripeptide murein units (uncrosslinked, middle of chain) => 2 N-Acetyl-D-glucosamine(anhydrous)N-Acetylmuramyl-tripeptide  (periplasm)
   Genes: WP_087459851.1 or WP_087462010.1 or WP_087464467.1 or WP_087464536.1 or WP_087464590.1

Genes: WP_087462502.1, WP_087463936.1, WP_087464403.1, WP_087464496.1, WP_087463103.1, WP_087464641.1, WP_087461639.1, WP_087460265.1, WP_087461291.1, WP_087461583.1, WP_087462413.1, WP_087463434.1, WP_087459851.1, WP_087462010.1, WP_087464467.1, WP_087464536.1, WP_087464590.1, WP_087462925.1